Pentose and glucuronate interconversions in Parabacteroides distasonis ERR1022462
Subsystem of AGORA2 Parabacteroides distasonis ERR1022462, a genome-scale metabolic model of Parabacteroides distasonis ERR1022462, version 2.01. It holds 9 reactions and 9 genes.
Reactions are grouped by the subsystem they have in other AGORA2 strains.

- D-ribulose 5-phosphate(2-) <-> D-Arabinose 5-phosphate in the cytoplasm. arabinose-5-phosphate isomerase (EC 5.3.1.13), encoded by ERR1022462.contigs.RAST.CDS.1174.
- D-glucuronate <-> D-Fructuronate in the cytoplasm. glucuronate isomerase (D-glucuronate) (EC 5.3.1.12), encoded by ERR1022462.contigs.RAST.CDS.3419.
- D-Mannonate + NAD+ <-> D-Fructuronate + H+ + NADH in the cytoplasm. Mannonate oxidoreductase (EC 1.1.1.57), encoded by ERR1022462.contigs.RAST.CDS.445.
- D-Galacturonate <-> D-Tagaturonate in the cytoplasm. glucuronate isomerase (D-galacturonate) (EC 5.3.1.12), encoded by ERR1022462.contigs.RAST.CDS.3419.
- D-Mannonate -> 2-Dehydro-3-deoxy-D-gluconate + H2O in the cytoplasm. D-mannonate hydrolyase (EC 4.2.1.8), encoded by ERR1022462.contigs.RAST.CDS.446.
- 2-Dehydro-3-deoxy-D-gluconate + ATP -> 2-Dehydro-3-deoxy-D-gluconate 6-phosphate + ADP + H+ in the cytoplasm. 2-dehydro-3-deoxygluconokinase (EC 2.7.1.178, 2.7.1.45), encoded by ERR1022462.contigs.RAST.CDS.3421.
- ATP + L-xylulose <-> ADP + H+ + L-Xylulose 1-phosphate in the cytoplasm. Rhamnulokinase (EC 2.7.1.5), encoded by ERR1022462.contigs.RAST.CDS.4239.
- H2O + 2 NAD+ + UDPglucose <-> 3 H+ + 2 NADH + UDP-D-glucuronate in the cytoplasm. UDPglucoseNAD+ oxidoreductase (EC 1.1.1.22), encoded by ERR1022462.contigs.RAST.CDS.83 or ERR1022462.contigs.RAST.CDS.378.
- aldehydo-D-xylose <-> D-xylulose in the cytoplasm. xylose isomerase (EC 5.3.1.5), encoded by ERR1022462.contigs.RAST.CDS.1472.

Genes: ERR1022462.contigs.RAST.CDS.1174, ERR1022462.contigs.RAST.CDS.3421, ERR1022462.contigs.RAST.CDS.3419, ERR1022462.contigs.RAST.CDS.445, ERR1022462.contigs.RAST.CDS.446, ERR1022462.contigs.RAST.CDS.4239, ERR1022462.contigs.RAST.CDS.83, ERR1022462.contigs.RAST.CDS.378, ERR1022462.contigs.RAST.CDS.1472